Organism: Oryza meridionalis
Source: OmeridionalisCyc enzyme list, placed on PMN pathways by enzyme name (computationally predicted pathway/genome database)

Reaction steps:
1. a dolichyl phosphate + UDP-N-acetyl-α-D-glucosamine => N-acetyl-α-D-glucosaminyl-diphosphodolichol + UMP (EC 2.7.8.15)
   no enzyme is linked to this step in the database
2. N-acetyl-α-D-glucosaminyl-diphosphodolichol + UDP-N-acetyl-α-D-glucosamine => N-acetyl-β-D-glucosaminyl-(1→4)-N-acetyl-α-D-glucosaminyl-diphosphodolichol + H+ + UDP (EC 2.4.1.141)
   enzyme: N-acetylglucosaminyldiphosphodolichol N-acetylglucosaminyltransferase, encoded by OMERI02G15810
3. N-acetyl-β-D-glucosaminyl-(1→4)-N-acetyl-α-D-glucosaminyl-diphosphodolichol + GDP-α-D-mannose => β-D-Man-(1→4)-β-D-GlcNAc-(1→4)-α-D-GlcNAc-diphosphodolichol + H+ + GDP (EC 2.4.1.142)
   enzyme: chitobiosyldiphosphodolichol beta-mannosyltransferase, encoded by OMERI03G05740, OMERI06G19070
4. β-D-Man-(1→4)-β-D-GlcNAc-(1→4)-α-D-GlcNAc-diphosphodolichol + GDP-α-D-mannose => α-D-Man-(1→3)-β-D-Man-(1→4)-β-D-GlcNAc-(1→4)-α-D-GlcNAc-diphosphodolichol + H+ + GDP (EC 2.4.1.132)
   no enzyme is linked to this step in the database
5. α-D-Man-(1→3)-β-D-Man-(1→4)-β-D-GlcNAc-(1→4)-α-D-GlcNAc-diphosphodolichol + GDP-α-D-mannose => α-D-Man-(1→3)-[α-D-Man-(1→6)]-α-D-Man-(1→4)-β-D-GlcNAc-(1→4)-α-D-GlcNAc-diphosphodolichol + H+ + GDP (EC 2.4.1.257)
   no enzyme is linked to this step in the database
6. α-D-Man-(1→3)-[α-D-Man-(1→6)]-α-D-Man-(1→4)-β-D-GlcNAc-(1→4)-α-D-GlcNAc-diphosphodolichol + 2 GDP-α-D-mannose => α-D-Man-(1→2)-α-D-Man-(1→2)-α-D-Man-(1→3)-[α-D-Man-(1→6)]-β-D-Man-(1→4)-β-D-GlcNAc-(1→4)-α-D-GlcNAc-diphosphodolichol + 2 GDP + 2 H+ (EC 2.4.1.131)
   enzyme: DP-Man:Man3GlcNAc2-PP-dolichol alpha-1,2-mannosyltransferase, encoded by OMERI11G15190
7. α-D-Man-(1→2)-α-D-Man-(1→2)-α-D-Man-(1→3)-[α-D-Man-(1→6)]-β-D-Man-(1→4)-β-D-GlcNAc-(1→4)-α-D-GlcNAc-diphosphodolichol [in] => α-D-Man-(1→2)-α-D-Man-(1→2)-α-D-Man-(1→3)-[α-D-Man-(1→6)]-β-D-Man-(1→4)-β-D-GlcNAc-(1→4)-α-D-GlcNAc-diphosphodolichol [out]
   no enzyme is linked to this step in the database
8. GDP-α-D-mannose + a dolichyl phosphate => a dolichyl β-D-mannosyl phosphate + GDP (EC 2.4.1.83)
   no enzyme is linked to this step in the database
9. a dolichyl β-D-mannosyl phosphate [in] => a dolichyl β-D-mannosyl phosphate [out]
   no enzyme is linked to this step in the database
10. α-D-Man-(1→2)-α-D-Man-(1→2)-α-D-Man-(1→3)-[α-D-Man-(1→6)]-β-D-Man-(1→4)-β-D-GlcNAc-(1→4)-α-D-GlcNAc-diphosphodolichol + a dolichyl β-D-mannosyl phosphate => α-D-Man-(1→2)-α-D-Man-(1→2)-α-D-Man-(1→3)-[α-D-Man-(1→3)-α-D-Man-(1→6)]-β-D-Man-(1→4)-β-D-GlcNAc-(1→4)-α-D-GlcNAc-diphosphodolichol + a dolichyl phosphate + H+ (EC 2.4.1.258)
   enzyme: dolichyl-P-Man:Man5GlcNAc2-PP-dolichol alpha-1,3-mannosyltransferase, encoded by OMERI01G04630
   follows step 7
11. α-D-Man-(1→2)-α-D-Man-(1→2)-α-D-Man-(1→3)-[α-D-Man-(1→3)-α-D-Man-(1→6)]-β-D-Man-(1→4)-β-D-GlcNAc-(1→4)-α-D-GlcNAc-diphosphodolichol + a dolichyl β-D-mannosyl phosphate => α-D-Man-(1→2)-α-D-Man-(1→2)-α-D-Man-(1→3)-[α-D-Man-(1→2)-α-D-Man-(1→3)-α-D-Man-(1→6)]-β-D-Man-(1→4)-β-D-GlcNAc-(1→4)-α-D-GlcNAc-diphosphodolichol + a dolichyl phosphate + H+ (EC 2.4.1.259)
   enzyme: (mannosyl)6-(N-acetylglucosaminyl)2-diphosphodolichol:dolichyl beta-D-mannosyl phosphate mannosyl transferase, encoded by OMERI02G00360
12. α-D-Man-(1→2)-α-D-Man-(1→2)-α-D-Man-(1→3)-[α-D-Man-(1→2)-α-D-Man-(1→3)-α-D-Man-(1→6)]-β-D-Man-(1→4)-β-D-GlcNAc-(1→4)-α-D-GlcNAc-diphosphodolichol + a dolichyl β-D-mannosyl phosphate => α-D-Man-a-(1→2)-α-D-Man-(1→2)-α-D-Man-(1→3)-[α-D-Man-(1→2)-α-D-Man-(1→3)-[α-D-Man-(1→6)]-α-D-Man-(1→6)]-β-D-Man-(1→4)-β-D-GlcNAc-(1→4)-α-D-GlcNAc-diphosphodolichol + a dolichyl phosphate + H+ (EC 2.4.1.260)
   enzyme: dolichyl-P-Man:Man7GlcNAc2-PP-dolichol alpha-1,6-mannosyltransferase, encoded by OMERI03G30870
13. α-D-Man-a-(1→2)-α-D-Man-(1→2)-α-D-Man-(1→3)-[α-D-Man-(1→2)-α-D-Man-(1→3)-[α-D-Man-(1→6)]-α-D-Man-(1→6)]-β-D-Man-(1→4)-β-D-GlcNAc-(1→4)-α-D-GlcNAc-diphosphodolichol + a dolichyl β-D-mannosyl phosphate => α-D-Man-(1→2)-α-D-Man-(1→2)-α-D-Man-(1→3)-[α-D-Man-(1→2)-α-D-Man-(1→3)-[α-D-Man-(1→2)-α-D-Man-(1→6)]-α-D-Man-(1→6)]-β-D-Man-(1→4)-β-D-GlcNAc-(1→4)-α-D-GlcNAc-diphosphodolichol + a dolichyl phosphate + H+ (EC 2.4.1.261)
   enzyme: (mannosyl)8-(N-acetylglucosaminyl)2-diphosphodolichol:dolichyl beta-D-mannosyl phosphate mannosyl transferase, encoded by OMERI02G00360
14. a dolichyl phosphate + UDP-α-D-glucose => a dolichyl β-D-glucosyl phosphate + UDP (EC 2.4.1.117)
   enzyme: UDP-glucose:dolichyl-phosphate glucosyltransferase, encoded by OMERI03G35960
15. a dolichyl β-D-glucosyl phosphate [in] => a dolichyl β-D-glucosyl phosphate [out]
   no enzyme is linked to this step in the database
16. α-D-Man-(1→2)-α-D-Man-(1→2)-α-D-Man-(1→3)-[α-D-Man-(1→2)-α-D-Man-(1→3)-[α-D-Man-(1→2)-α-D-Man-(1→6)]-α-D-Man-(1→6)]-β-D-Man-(1→4)-β-D-GlcNAc-(1→4)-α-D-GlcNAc-diphosphodolichol + a dolichyl β-D-glucosyl phosphate => α-D-Glc-(1→3)-α-D-Man-(1→2)-α-D-Man-(1→2)-α-D-Man-(1→3)-[α-D-Man-(1→2)-α-D-Man-(1→3)-[α-D-Man-(1→2)-α-D-Man-(1→6)]-α-D-Man-(1→6)]-β-D-Man-(1→4)-β-D-GlcNAc-(1→4)-α-D-GlcNAc-diphosphodolichol + a dolichyl phosphate + H+ (EC 2.4.1.267)
   enzyme: (mannosyl)9-(N-acetylglucosaminyl)2-diphosphodolichol glucosyltransferase, encoded by OMERI07G02620
   follows step 13
17. α-D-Glc-(1→3)-α-D-Man-(1→2)-α-D-Man-(1→2)-α-D-Man-(1→3)-[α-D-Man-(1→2)-α-D-Man-(1→3)-[α-D-Man-(1→2)-α-D-Man-(1→6)]-α-D-Man-(1→6)]-β-D-Man-(1→4)-β-D-GlcNAc-(1→4)-α-D-GlcNAc-diphosphodolichol + a dolichyl β-D-glucosyl phosphate => α-D-Glc-(1→3)-α-D-Glc-(1→3)-α-D-Man-(1→2)-α-D-Man-(1→2)-α-D-Man-(1→3)-[α-D-Man-(1→2)-α-D-Man-(1→3)-[α-D-Man-(1→2)-α-D-Man-(1→6)]-α-D-Man-(1→6)]-β-D-Man-(1→4)-β-D-GlcNAc-(1→4)-α-D-GlcNAc-diphosphodolichol + a dolichyl phosphate + H+ (EC 2.4.1.265)
   no enzyme is linked to this step in the database
18. α-D-Glc-(1→3)-α-D-Glc-(1→3)-α-D-Man-(1→2)-α-D-Man-(1→2)-α-D-Man-(1→3)-[α-D-Man-(1→2)-α-D-Man-(1→3)-[α-D-Man-(1→2)-α-D-Man-(1→6)]-α-D-Man-(1→6)]-β-D-Man-(1→4)-β-D-GlcNAc-(1→4)-α-D-GlcNAc-diphosphodolichol + a dolichyl β-D-glucosyl phosphate => α-D-Glc-(1→2)-α-D-Glc-(1→3)-α-D-Glc-(1→3)-α-D-Man-(1→2)-α-D-Man-(1→2)-α-D-Man-(1→3)-[α-D-Man-(1→2)-α-D-Man-(1→3)-[α-D-Man-(1→2)-α-D-Man-(1→6)]-α-D-Man-(1→6)]-β-D-Man-(1→4)-β-D-GlcNAc-(1→4)-α-D-GlcNAc-diphosphodolichol + a dolichyl phosphate + H+ (EC 2.4.1.256)
   enzyme: dolichyl-P-Glc:Glc2Man9GlcNAc2-PP-dolichol alpha-1,2-glucosyltransferase, encoded by OMERI04G14940
19. α-D-Glc-(1→2)-α-D-Glc-(1→3)-α-D-Glc-(1→3)-α-D-Man-(1→2)-α-D-Man-(1→2)-α-D-Man-(1→3)-[α-D-Man-(1→2)-α-D-Man-(1→3)-[α-D-Man-(1→2)-α-D-Man-(1→6)]-α-D-Man-(1→6)]-β-D-Man-(1→4)-β-D-GlcNAc-(1→4)-α-D-GlcNAc-diphosphodolichol + a [protein]-L-asparagine => a dolichyl diphosphate + Glc3Man9(GlcNAc)2-[protein] [in] + H+ [in] (EC 2.4.99.18)
   no enzyme is linked to this step in the database

Genes (10): OMERI02G15810, OMERI03G05740, OMERI06G19070, OMERI11G15190, OMERI01G04630, OMERI02G00360, OMERI03G30870, OMERI03G35960, OMERI07G02620, OMERI04G14940

Pathway name: protein N-glycosylation initial phase (eukaryotic)

Identifier: MANNOSYL-CHITO-DOLICHOL-BIOSYNTHESIS
Synonyms: mannosyl-chito-dolichol biosynthesis; eukaryotic N-linked glycosylation initial steps; dolichyl-diphosphooligosaccharide biosynthesis and attachment
Pathway class: Oligosaccharide Biosynthesis; Protein Glycosylation
Linked pathways: Glc3Man9(GlcNAc)2-[protein] -> protein N-glycosylation (yeast) processing in the ER; UDP-α-D-glucose -> UDP-α-D-glucose biosynthesis I; GDP-α-D-mannose -> GDP-mannose biosynthesis; a dolichyl phosphate -> dolichol and dolichyl phosphate biosynthesis
Evidence in the reference record: experimental
References: PMID 11278778, 10336995, 9878760, 16100113, 15615718, 8472892, 3896128

Summary (from the reference record of this pathway):
General Information: Eukaryotes synthesize asparagine-linked glycans using the lipid-linked precursor, dolichyl-diphosphooligosaccharide. Animals, plants, most fungi, Dictyostelium discoideum (slime mold), and Euglena gracilis use this tetradecasaccharide (14-sugar) precursor, although other protists glycosylate the precursor differently [PMID 15665075, 6088086]. The pathway for N-glycosylation is highly conserved. There is sequence similarity between some of the eukaryotic glycosyltransferases and bacterial transferases involved in murein and lipopolysaccharide biosynthesis. In addition, an N-linked protein glycosylation pathway similar to eukaryotes is found in the archaea (reviewed in [PMID 9878760]). The biosynthetic pathway for this lipid-linked precursor begins with the phosphorylation of dolichol, followed by stepwise addition of sugar residues to form the product dolichyl-diphosphooligosaccharide. This pathway is of particular interest in humans, because defects in the glycosyltransferases involved lead to congenital disorders of glycosylation. The genetic analysis of this pathway in a model organism, the budding yeast Saccharomyces cerevisiae, has helped to elucidate the molecular basis of these disorders (reviewed in [PMID 11306275]). Note that in plants, little information is known concerning the biosynthesis of dolichols [PMID 15336563]. Dolichyl phosphate is the essential carrier lipid for glycosyl residues. Each of the glycosyl residues is added by a specific glycosyltransferase, although not all have been defined [PMID 10517826]. Reactions in this pathway without defined or putative enzymes are indicated as hypothetical. The substrate specificity of these enzymes results in a highly ordered assembly of glycosyl residues [PMID 10336995]. Very little information regarding this pathway is available for the species Arabidopsis thaliana.
